Pathway: Thiamine metabolism - Panulirus ornatus (ornate spiny lobster)
KEGG pathway porn00730
Organism: Panulirus ornatus (ornate spiny lobster) (Eukaryotes > Animals > other Arthropods > Crustaceans)
Derived from the reference map by orthology, which does not show that the pathway is active here.
Only part of this genome's gene assignments is listed here.
Class: Metabolism > Metabolism of cofactors and vitamins

Reactions
Thiamin monophosphate => Thiamine. Thiamin monophosphate + H2O <=> Thiamine + Orthophosphate (R02135, EC 3.1.3.1). Catalysed by alkaline phosphatase: 139751240, 139751940, 139752108, 139757434, 139758078, 139758179, 139761640.
Thiamine => Thiamin diphosphate. ATP + Thiamine <=> AMP + Thiamin diphosphate (R00619, EC 2.7.6.2). Catalysed by thiamine pyrophosphokinase: 139746605, 139753900.
Thiamin diphosphate => Thiamin monophosphate. Thiamin diphosphate + H2O <=> Thiamin monophosphate + Orthophosphate (R00615, EC 3.6.1.15). Catalysed by nucleoside-triphosphatase: 139752230.
[Enzyme]-cysteine + L-Cysteine => [Enzyme]-S-sulfanylcysteine. [Enzyme]-cysteine + L-Cysteine <=> [Enzyme]-S-sulfanylcysteine + L-Alanine (R07460, EC 2.8.1.7). Catalysed by cysteine desulfurase: 139750806.
